# GTP Degradation and Molybdenum Cofactor Biosynthesis (SMP0454752)

Organism: Bacteroides sp. D20
Category: Metabolite Pathway / Metabolic
Propagated by homology from SMP0001902

## Reactions among these elements
1. 7,8-Dihydroneopterin => Glycolaldehyde + 6-hydroxymethyl-7,8-dihydropterin; enzyme: dihydroneopterin aldolase
2. Guanosine triphosphate + Water => Formic acid + Hydrogen Ion + 7,8-dihydroneopterin 3'-triphosphate; enzyme: GTP cyclohydrolase I

## Proteins
GTP cyclohydrolase I; Dihydroneopterin aldolase; Uncharacterized protein; UDP-N-acetylmuramate--L-alanine ligase

## Genes in the diagram
folE, nudC, folB, folK, HMPREF0969_00738, HMPREF0969_00401, HMPREF0969_02311, HMPREF0969_01623, HMPREF0969_03604, murC

## Compounds and other labels in the diagram
(2-amino-4-hydroxy-7,8-dihydropteridin-6-yl)methyl diphosphate; 6-hydroxymethyl-7,8-dihydropterin; 7,8-Dihydroneopterin; 7,8-dihydroneopterin 3'-phosphate; 7,8-dihydroneopterin 3'-triphosphate; Adenosine monophosphate; Adenosine triphosphate; Adenylyl-molybdopterin; Cyclic pyranopterin monophosphate; Cytidine triphosphate; Cytidylyl molybdenum cofactor; Formic acid; Glycolaldehyde; Guanosine triphosphate; Hydrogen Ion; Magnesium; Molybdate; molybdenum cofactor; Molybdopterin; Phosphate; Protein; Pyrophosphate; thiocarboxylated small subunit of molybdopterin synthase; Water

## Description
GTP, produced in the nucleotide de novo biosyntheis pathway, interacts with a water molecule through a GTP cyclohydrolase resulting in a formate, hydrogen ion and a 7,8-dihydroneopterin 3'-triphosphate. The latter compound interacts with a water molecule through a dihydroneopterin triphosphate pyrophosphohydrolase resulting in the release of a pyrophosphate, a hydrogen ion and a 7,8-dihydroneopterin 3'-phosphate. The latter compound interacts with water spontaneously resulting in the release of a phosphate and a 7,8 dihydroneopterin. The latter compound interacts with a dihydroneopterin aldolase resulting in the release of a glycolaldehyde and a 6-hydroxymethyl-7,8-dihydropterin. This compound then is then diphosphorylated by reacting with a ATP driven 6-hydroxymethyl-7,8-dihydropterin pyrophosphokinase resulting in the release of a hydrogen ion, an AMP and 6-hydroxymethyl-7,8-dihydropterin diphosphate. GTP interacts with a cyclic pyranopterin monophosphate synthase resulting in the release of a diphosphate and a cyclic pyranopterin phosphate. The latter compound interacts with a thiocarboxylated small subunit of molybdopterin synthase (a protein) and a water molecule through a molybdopterin synthase resulting in the release of 4 hydrogen ions, 2 small subunits of molybdopterin synthase and a molybdopterin. The molybdopterin interacts with an ATP and a hydrogen ion through a molybdopterin adenylyltransferase resulting in the release of a diphosphate and a molybdopterin adenine dinucleotide. The latter compound is then metabolized by a hydrogen ion and a molybdate through a molybdopterin molybdenumtransferase resulting in the release of an AMP, a water molecule and a molybdopterin cofactor. The molybdopterin cofactor can procede to the guanylyl molybdenum cofactor biosynthesis pathway or it can be metabolized into a cytidylyl molybdenum cofactor by interacting with a CTP and a hydrogen ion through a molybdenym cofactor cytidylyltransferase resulting in the release of a pyrophosphate and a cytidyllyl molybdenum cofactor